MapMan bin: Protein modification > phosphorylation > TKL kinase superfamily > LRR-VI kinase families > LRR-VI-1 kinase
Species: Arabidopsis thaliana
Database: MapMan bin assignment (Mercator4 X4, Ensembl Plants 39)
Identifier: 18.8.1.6.1
Parent bin: Protein modification > phosphorylation > TKL kinase superfamily > LRR-VI kinase families

Genes assigned to this bin (5):
AT1G14390, AT2G02780, AT5G14210, AT3G03770, AT5G63410
